Bacterial secretion system - Sphingomonas lindongxini LY29
KEGG pathway slid03070
Organism: Sphingomonas lindongxini LY29 (Prokaryotes > Bacteria > Alphaproteobacteria > Sphingomonadales)
Genes are placed on KEGG's reference pathway by orthology. The organism may not use every step.
Only part of this genome's gene assignments is listed here.
Class: Environmental Information Processing > Membrane transport

Gram-negative bacteria secrete a wide range of proteins whose functions include biogenesis of organelles, such as pilli and flagella, nutrient acquisition, virulence, and efflux of drugs and other toxins. Six distinct secretion systems have been shown to mediate protein export through the inner and outer membranes of Gram-negative bacteria. These pathways are highly conserved throughout the Gram-negative bacterial species. In Gram-positive bacteria, secreted proteins are commonly translocated across the single membrane by the Sec pathway or the two-arginine (Tat) pathway.

## Genes
- gspG (SH584_05225): general secretion pathway protein G [K02456]
